Organism: Arthrobacter rhombi. Proteins placed by automatic annotation (unreviewed entries).

Member: tRNA (guanine(46)-N(7))-methyltransferase (EC 2.1.1.33). Genes: trmB (FM101_07545, A0A1R4G488)
  guanosine(46) in tRNA + S-adenosyl-L-methionine = N(7)-methylguanosine(46) in tRNA + S-adenosyl-L-homocysteine [RHEA:42708]

Pathway: N(7)-methylguanine-tRNA biosynthesis (trna modification) in Arthrobacter rhombi.
